Organism: Streptomyces azureus. Proteins placed by automatic annotation (unreviewed entries).

Sub-pathway: protein N(6)-(lipoyl)lysine from octanoyl-[acyl-carrier-protein]
Step 1 of 2: lipoyl(octanoyl) transferase (EC 2.3.1.181). Genes: lipB (SAZU_0030, A0A0K8PBM9)
  octanoyl-[ACP] + L-lysyl-[protein] = N(6)-octanoyl-L-lysyl-[protein] + holo-[ACP] + H(+) [RHEA:17665]
Step 2 of 2: lipoyl synthase (EC 2.8.1.8). Genes: lipA (SAZU_0029, A0A0K8PBP9)
  [[Fe-S] cluster scaffold protein carrying a second [4Fe-4S](2+) cluster] + N(6)-octanoyl-L-lysyl-[protein] + 2 oxidized [2Fe-2S]-[ferredoxin] + 2 S-adenosyl-L-methionine + 4 H(+) = [[Fe-S] cluster scaffold protein] + N(6)-[(R)-dihydrolipoyl]-L-lysyl-[protein] + 4 Fe(3+) + 2 hydrogen sulfide + 2 5'-deoxyadenosine + 2 L-methionine + 2 reduced [2Fe-2S]-[ferredoxin] [RHEA:16585]

Pathway: protein lipoylation via endogenous pathway (protein modification) in Streptomyces azureus.
